A KEGG organism pathway
Organism: Nitrosococcus watsonii (Prokaryotes > Bacteria > other Gammaproteobacteria > Nitrosococcus)
Genes are placed on KEGG's reference pathway by orthology. The organism may not use every step.

## Interactions and regulation (reference wiring, genes placed by orthology)
Key: -> activation, -| inhibition, => induced expression, =| repressed expression, --- binding, -+- dissociation, ..> indirect effect, -/- lost interaction, ... state change.
Nwat_2325 [glrK] -> Nwat_2323 [glrR] (phosphorylation)
Nwat_0822 [crp]/Nwat_1970 [crp] => Nwat_0713 [zur]

## Genes
Nwat_0529: RNA chaperone Hfq [K03666]
Nwat_0640: anthranilate synthase component I [K01657; EC 4.1.3.27]
Nwat_0639: glutamine amidotransferase of anthranilate synthase [K01658; EC 4.1.3.27]
Nwat_0909: rhamnosyltransferase [K12990; EC 2.4.1.-]
Nwat_1622: phospho-2-dehydro-3-deoxyheptonate aldolase [K01626; EC 2.5.1.54]
Nwat_2325: integral membrane sensor signal transduction histidine kinase [K07711; EC 2.7.13.3]
Nwat_2323: putative two component, sigma54 specific, transcriptional regulator, Fis family [K07715]
Nwat_2285: AMP-dependent synthetase and ligase [K01897; EC 6.2.1.3]
Nwat_0822: transcriptional regulator, Crp/Fnr family [K10914]
Nwat_1970: transcriptional regulator, Crp/Fnr family [K10914]
Nwat_0713: ferric uptake regulator, Fur family [K09823]
Nwat_1073: riboflavin biosynthesis protein RibD [K11752; EC 3.5.4.26, 1.1.1.193]
Nwat_1949: bifunctional deaminase-reductase domain protein [K11752; EC 3.5.4.26, 1.1.1.193]
Nwat_1164: RND efflux system, outer membrane lipoprotein, NodT family [K18139]
Nwat_0318: extracellular solute-binding protein family 5 [K02035]
Nwat_1217: extracellular solute-binding protein family 5 [K02035]
Nwat_1347: extracellular solute-binding protein family 5 [K02035]
Nwat_0317: binding-protein-dependent transport systems inner membrane component [K02033]
Nwat_0801: binding-protein-dependent transport systems inner membrane component [K02033]
Nwat_0901: binding-protein-dependent transport systems inner membrane component [K02033]
Nwat_0316: binding-protein-dependent transport systems inner membrane component [K02034]
Nwat_0802: binding-protein-dependent transport systems inner membrane component [K02034]
Nwat_0902: binding-protein-dependent transport systems inner membrane component [K02034]
Nwat_0315: ABC transporter related protein [K02031, K02032]
Nwat_0804: oligopeptide/dipeptide ABC transporter, ATPase subunit [K02031]
Nwat_3142: membrane protein insertase, YidC/Oxa1 family domain containing protein [K03217]
Nwat_1010: peptidase S8 and S53 subtilisin kexin sedolisin [K14645; EC 3.4.21.-]
Nwat_2171: preprotein translocase, SecE subunit [K03073]
Nwat_2183: preprotein translocase, SecE subunit [K03073]
Nwat_0555: preprotein translocase, SecG subunit [K03075]
Nwat_2138: preprotein translocase, SecY subunit [K03076]
Nwat_1843: preprotein translocase, YajC subunit [K03210]
Nwat_2197: preprotein translocase, YajC subunit [K03210]
Nwat_0237: preprotein translocase, SecA subunit [K03070; EC 7.4.2.8]
Nwat_1733: signal recognition particle-docking protein FtsY [K03110]
Nwat_0032: protein-export protein SecB [K03071]
Nwat_2093: signal recognition particle protein [K03106; EC 3.6.5.4]

This pathway is Quorum sensing - Nitrosococcus watsonii.
KEGG pathway nwa02024
Class: Cellular Processes > Cellular community - prokaryotes

Quorum sensing (QS) is a regulatory system that allows bacteria to share information about cell density and adjust gene expression accordingly. All QS bacteria produce and release chemical signal molecules called autoinducers (AIs) that increase in concentration as a function of cell density. The most commonly studied AIs belong to one of the following three categories: acylated homoserine lactones, also referred to as AI-1, used by Gram-negative bacteria; peptide signals, used by Gram-positive bacteria; and AI-2, used by both Gram-negative and Gram-positive bacteria. QS can be divided into at least 4 steps: production of AIs by the bacterial cell; release of AIs, either actively or passively, into the surrounding environment; recognition of AIs by specific receptors; and leading to changes in gene regulation once they exceed a threshold concentration. The processes controlled by QS include virulence, competence, conjugation, antibiotic production, motility, sporulation, and biofilm formation.
